7,8-dihydroneopterin triphosphate biosynthesis in Vibrio celticus

Class: Cofactor biosynthesis. Proteins placed by automatic annotation (unreviewed entries).

Sub-pathway: 7,8-dihydroneopterin triphosphate from GTP
Step 1 of 1: GTP cyclohydrolase I (EC 3.5.4.16). Genes: folE_1 (VCE7224_00265, A0A1C3J8S4), folE_2 (VCE7224_01779, A0A1C3JD50)
  GTP + H2O = 7,8-dihydroneopterin 3'-triphosphate + formate + H(+) [RHEA:17473]
